AMP biosynthesis via salvage pathway in Companilactobacillus nodensis DSM 19682 = JCM 14932 = NBRC 107160

Class: Purine metabolism. Proteins placed by automatic annotation (unreviewed entries).

Sub-pathway: AMP from ADP
Step 1 of 1: adenylate kinase (EC 2.7.4.3). Genes: adk (FD03_GL000396, A0A0R1K884)
  AMP + ATP = 2 ADP [RHEA:12973]

Sub-pathway: AMP from adenine
Step 1 of 1: adenine phosphoribosyltransferase (EC 2.4.2.7). Genes: apt (FD03_GL000263, A0A0R1K8U0)
  AMP + diphosphate = 5-phospho-alpha-D-ribose 1-diphosphate + adenine [RHEA:16609]
